UMP biosynthesis via salvage pathway in Clostridium porci

Class: Pyrimidine metabolism. Proteins placed by automatic annotation (unreviewed entries).

Sub-pathway: UMP from uracil
Step 1 of 1: uracil phosphoribosyltransferase (EC 2.4.2.9). Genes: upp (FYJ39_08930, A0A7X2NKQ3)
  UMP + diphosphate = 5-phospho-alpha-D-ribose 1-diphosphate + uracil [RHEA:13017]
